Isoquinoline alkaloid biosynthesis - Brassica rapa (field mustard)
KEGG pathway brp00950
Organism: Brassica rapa (field mustard) (Eukaryotes > Plants > Eudicots > Mustard family)
Genes are placed on KEGG's reference pathway by orthology. The organism may not use every step.
Class: Metabolism > Biosynthesis of other secondary metabolites

Isoquinoline alkaloids are tyrosine-derived plant alkaloids with an isoquinoline skeleton. Among them benzylisoquinoline alkaloids form an important group with potent pharmacological activity, including analgesic compounds of morphine and codeine, and anti-infective agents of berberine, palmatine, and magnoflorine. Biosynthesis of isoquinoline alkaloids proceeds via decarboxylation of tyrosine or DOPA to yield dopamine, which together with 4-hydroxyphenylacetaldehyde, an aldehyde derived from tyrosine, is converted to reticuline, an important precursor of various benzylisoquinoline alkaloids.

Reactions:
Dopamine => 3,4-Dihydroxyphenylacetaldehyde. Dopamine + H2O + Oxygen <=> 3,4-Dihydroxyphenylacetaldehyde + Ammonia + Hydrogen peroxide (R04300, EC 1.4.3.21). Catalysed by primary-amine oxidase: LOC103868133 (103868133), LOC103871484 (103871484), LOC103848201 (103848201), LOC103833801 (103833801), LOC103833844 (103833844), LOC103865952 (103865952), LOC103858017 (103858017).
3,4-Dihydroxy-L-phenylalanine => Dopamine. 3,4-Dihydroxy-L-phenylalanine <=> Dopamine + CO2 (R02080, EC 4.1.1.25, 4.1.1.28). Catalysed by tyrosine decarboxylase: 103854232; aromatic-L-amino-acid/L-tryptophan decarboxylase: 103828182, 103828183, 103838003, 103842606.
L-Tyrosine => 3-(4-Hydroxyphenyl)pyruvate. L-Tyrosine + 2-Oxoglutarate <=> 3-(4-Hydroxyphenyl)pyruvate + L-Glutamate (R00734, EC 2.6.1.1, 2.6.1.5). Catalysed by aspartate aminotransferase, chloroplastic: 103851376, 103862102; tyrosine aminotransferase: 103854450, 103842591, 103842224, 103868301, 103861413, 103852000, 103861830, 103858362; aspartate aminotransferase, cytoplasmic: 103848200, 103851283, 103845742, 103838043, 103838363, 103855915; aspartate aminotransferase, mitochondrial: 103865090; bifunctional aspartate aminotransferase and glutamate/aspartate-prephenate aminotransferase: 103837904, 103864337.
L-Tyrosine => Tyramine. L-Tyrosine <=> Tyramine + CO2 (R00736, EC 4.1.1.25, 4.1.1.28). Catalysed by tyrosine decarboxylase: 103854232; aromatic-L-amino-acid/L-tryptophan decarboxylase: 103828182, 103828183, 103838003, 103842606.
